# Vesicle trafficking > post-Golgi trafficking > target membrane fusion > membrane fusion complexes > Qbc-type SNARE components > SNAP25-group component

Organism: Beta vulgaris
Source: MapMan bin assignment (PLAZA 5.0)

Genes assigned to this bin (1):
- EL10Ac5g11098

Identifier: 22.3.5.1.3.1
Parent bin: Vesicle trafficking > post-Golgi trafficking > target membrane fusion > membrane fusion complexes > Qbc-type SNARE components
